Type II secretion/Type IV pili in Nitrospina watsonii 347

Genome GCF_946900835.1 (Other_Bacteria); 16 of 27 orthologous groups present.

- FimT, Type IV pilus assembly protein FimT or FimU (COG4970): QML71_RS09590 (WP_282011701.1, 213 aa)
- GspD, Type II/type III secretion systems/type IV pilus secretin GspD/PulD/PilQ/YscC/InvG/EscC/HrcC,GspD/ SctC family (COG1450): QML71_RS11580 (WP_282012089.1, 655 aa)
- GspE, Type II secretion system/type IV pilus assembly ATPase GspE/PulE/PilB (COG2804): QML71_RS00210 (WP_282009881.1, 575 aa), QML71_RS06500 (WP_282011105.1, 952 aa), QML71_RS06505 (WP_282011106.1, 962 aa)
- GspF, Type II secretion system/type IV pilus membrane platform protein GspF/PulF/PilC (COG1459): QML71_RS00170 (WP_282009873.1, 401 aa), QML71_RS00215 (WP_282009882.1, 407 aa)
- GspL, Type II secretion system/type IV pilus alignment protein GspL/PulL/PilM (COG4972): QML71_RS11595 (WP_282012092.1, 585 aa), QML71_RS13100 (WP_282012373.1, 377 aa)
- GspM, Type II secretion system/type IV pilus alignment protein GspM/PulM/PilN (COG3166): QML71_RS13095 (WP_282012372.1, 224 aa)
- GspO, Type II secretion system/type IV prepilin peptidase GspO/PulO/PilD (COG1989): QML71_RS04585 (WP_282010729.1, 266 aa)
- GspO, Type II secretion system/type IV prepilin peptidase GspO/PulO/PilD (COG2165): QML71_RS00220 (WP_282009883.1, 193 aa), QML71_RS00225 (WP_282009884.1, 125 aa), QML71_RS03280 (WP_282010473.1, 530 aa), QML71_RS11615 (WP_282012096.1, 150 aa)
- ComE, Type II secretion system/DNA uptake membrane channel ComE/HofQ (COG4796): QML71_RS13080 (WP_282012369.1, 621 aa)
- PilO, Type II secretion system/type IV pilus alignment protein PilO (COG3167): QML71_RS11590 (WP_282012091.1, 195 aa), QML71_RS13090 (WP_282012371.1, 212 aa)
- PilE, Type IV pilus minor pilin/pseudopilin PilE (COG4968): QML71_RS08025 (WP_282011405.1, 124 aa)
- PilF, Type IV pilus assembly pilotin PilF, contains TPR repeats (COG3063): QML71_RS00140 (WP_282009867.1, 253 aa), QML71_RS02070 (WP_282010239.1, 657 aa), QML71_RS03590 (WP_282010533.1, 172 aa), QML71_RS06360 (WP_282011078.1, 280 aa), QML71_RS06725 (WP_282011150.1, 751 aa), QML71_RS07470 (WP_282011296.1, 1133 aa)
- PilT, Type IV pilus retraction ATPase PilT/PilU (COG2805): QML71_RS00150 (WP_282009869.1, 357 aa), QML71_RS00155 (WP_282009870.1, 398 aa)
- PilV, Type IV pilus minor pilin/pseudopilin PilV (COG4967): QML71_RS09605 (WP_282011704.1, 143 aa)
- PilW, Type IV pilus minor pilin/pseudopilin PilW (COG4966): QML71_RS09600 (WP_282011703.1, 276 aa)
- PilX, Type IV pilus assembly protein PilX (COG4726): QML71_RS09595 (WP_282011702.1, 435 aa)
Not found in this genome: EpsS (COG6003), GspC (COG3031), GspN (COG6001), GspS (COG6002), PulJ (COG4795), FimV (COG3170), PilA (COG4969), PilJ (COG6004), PilY1 (COG3419), PilX2 (COG6006), PilY2 (COG6005)
